# Clade-specific metabolism > Brassicaceae > glucosinolate biosynthesis > gamma-glutamyl peptidase

Organism: Oryza brachyantha
Source: MapMan bin assignment (PLAZA 5.0)

Genes assigned to this bin (3):
- LOC102714995 (gamma-glutamyl peptidase 5-like)
- OB02G15280
- OB09G17440

Identifier: 30.1.1.7
Parent bin: Clade-specific metabolism > Brassicaceae > glucosinolate biosynthesis
